MapMan bin: Solute transport > carrier-mediated transport > ZIP family > metal cation transporter (ZIP13)
Species: Oryza alta
Database: MapMan bin assignment (PLAZA 5.0)
Identifier: 24.2.11.2
Parent bin: Solute transport > carrier-mediated transport > ZIP family

Genes assigned to this bin (2):
- GWHGAZTO034013
- GWHGAZTO082961
